Pathway: Sphingolipid metabolism - Geomonas subterranea
KEGG pathway gsub00600
Organism: Geomonas subterranea (Prokaryotes > Bacteria > Thermodesulfobacteriota > Geomonas)
The steps and any description are KEGG's general ones. This genome's genes are matched to them by orthology.
Class: Metabolism > Lipid metabolism

Reactions
* 3-Dehydrosphinganine => Sphinganine. Sphinganine + NADP+ <=> 3-Dehydrosphinganine + NADPH + H+ (R02978, EC 1.1.1.102). Catalysed by 3-dehydrosphinganine reductase: KP001_17105.
* N-Acylsphingosine => Glucosylceramide. UDP-glucose + N-Acylsphingosine <=> UDP + Glucosylceramide (R01497, EC 2.4.1.80). Catalysed by ceramide glucosyltransferase: hpnI (KP001_11670).
